Tryptophan metabolism - Aquimarina muelleri
KEGG pathway amue00380
Organism: Aquimarina muelleri (Prokaryotes > Bacteria > Bacteroidota > Aquimarina)
The steps and any description are KEGG's general ones. This genome's genes are matched to them by orthology.
Only part of this genome's gene assignments is listed here.
Class: Metabolism > Amino acid metabolism

## Reactions
- L-Tryptophan => L-Formylkynurenine. L-Tryptophan + Oxygen <=> L-Formylkynurenine (R00678, EC 1.13.11.11). Catalysed by tryptophan 2,3-dioxygenase: ACSTS3_18815.
- 3-Hydroxy-L-kynurenine => 3-Hydroxyanthranilate. 3-Hydroxy-L-kynurenine + H2O <=> 3-Hydroxyanthranilate + L-Alanine (R02668, EC 3.7.1.3). Catalysed by kynureninase: kynU (ACSTS3_12430).
- L-Formylkynurenine => Formylanthranilate. L-Formylkynurenine + H2O <=> Formylanthranilate + L-Alanine (R03936, EC 3.7.1.3). Catalysed by kynureninase: kynU.
- L-Kynurenine => Anthranilate. L-Kynurenine + H2O <=> Anthranilate + L-Alanine (R00987, EC 3.7.1.3). Catalysed by kynureninase: kynU.
- 2-Oxoadipate => Glutaryl-CoA. 2-Oxoadipate + CoA + NAD+ <=> Glutaryl-CoA + CO2 + NADH + H+ (R01933, EC 1.2.1.-). Catalysed by dihydrolipoyl dehydrogenase: lpdA (ACSTS3_03370), lpdA (ACSTS3_05915).
- Crotonoyl-CoA => (S)-3-Hydroxybutanoyl-CoA. (S)-3-Hydroxybutanoyl-CoA <=> Crotonoyl-CoA + H2O (R03026, EC 4.2.1.17). Catalysed by enoyl-CoA hydratase: ACSTS3_05660.
